Arginine and proline metabolism - Loa loa (eye worm)
KEGG pathway loa00330
Organism: Loa loa (eye worm) (Eukaryotes > Animals > other Ecdysozoa > Nematodes)
The steps and any description are KEGG's general ones. This genome's genes are matched to them by orthology.
Class: Metabolism > Amino acid metabolism

## Proline degradation, proline => glutamate (module M00970, complete in this genome)
1. L-Proline => (S)-1-Pyrroline-5-carboxylate. L-Proline + Quinone <=> (S)-1-Pyrroline-5-carboxylate + Hydroquinone (R01253, EC 1.5.5.2). Catalysed by proline dehydrogenase: LOAG_04084.
2. (S)-1-Pyrroline-5-carboxylate <=> L-Glutamate 5-semialdehyde. L-Glutamate 5-semialdehyde <=> (S)-1-Pyrroline-5-carboxylate + H2O (R03314). Non-enzymatic.
3. L-Glutamate 5-semialdehyde => L-Glutamate. L-Glutamate 5-semialdehyde + NADP+ + H2O <=> L-Glutamate + NADPH + H+ (R13148, EC 1.2.1.88). Catalysed by 1-pyrroline-5-carboxylate dehydrogenase: LOAG_18145.

## Proline metabolism (module M00972, partly present)
1. L-Ornithine <=> L-Glutamate 5-semialdehyde. Reaction R00667. No gene is listed for this step.
2. L-Glutamate 5-semialdehyde <=> (S)-1-Pyrroline-5-carboxylate. L-Glutamate 5-semialdehyde <=> (S)-1-Pyrroline-5-carboxylate + H2O (R03314). Non-enzymatic.
3. (S)-1-Pyrroline-5-carboxylate <=> L-Proline. L-Proline + NAD+ <=> (S)-1-Pyrroline-5-carboxylate + NADH + H+ (R01248, EC 1.5.1.2). Catalysed by pyrroline-5-carboxylate reductase: LOAG_07911. Alternatively: L-Proline + NADP+ <=> (S)-1-Pyrroline-5-carboxylate + NADPH + H+ (R01251, EC 1.5.1.2). Catalysed by pyrroline-5-carboxylate reductase: LOAG_07911.
4. L-Proline => (S)-1-Pyrroline-5-carboxylate. Reaction R01253 (LOAG_04084), as in step 1 of module M00970.

## Polyamine biosynthesis, arginine => agmatine => putrescine => spermidine (module M00133, partly present)
1. L-Arginine => Agmatine. Reaction R00566. No gene is listed for this step.
2. Agmatine => Putrescine. Reaction R01157. No gene is listed for this step.
3. New starting compound: S-Adenosyl-L-methionine => S-Adenosylmethioninamine. S-Adenosyl-L-methionine + H+ <=> S-Adenosylmethioninamine + CO2 (R00178, EC 4.1.1.50). Catalysed by S-adenosylmethionine decarboxylase: LOAG_06310.
4. S-Adenosylmethioninamine + Putrescine => Spermidine. S-Adenosylmethioninamine + Putrescine <=> 5'-Methylthioadenosine + Spermidine (R01920, EC 2.5.1.16). Catalysed by spermidine synthase: LOAG_01004.

## Further reactions
- N4-Acetylaminobutanal => 4-Acetamidobutanoate. N4-Acetylaminobutanal + NAD+ + H2O <=> 4-Acetamidobutanoate + NADH + H+ (R05050, EC 1.2.1.3). Catalysed by aldehyde dehydrogenase (NAD+): LOAG_07638; aldehyde dehydrogenase family 9 member A1: LOAG_02927.
- L-Ornithine => Putrescine. L-Ornithine <=> Putrescine + CO2 (R00670, EC 4.1.1.17). Catalysed by ornithine decarboxylase: LOAG_17460.
- L-Arginine => L-Arginine phosphate. ATP + L-Arginine <=> ADP + L-Arginine phosphate (R00554, EC 2.7.3.3). Catalysed by arginine kinase: LOAG_10519, LOAG_18396.
- 4-Aminobutyraldehyde => 4-Aminobutanoate. 4-Aminobutyraldehyde + NADP+ + H2O <=> 4-Aminobutanoate + NADPH + H+ (R01986, EC 1.2.1.3). Catalysed by aldehyde dehydrogenase (NAD+): LOAG_07638; aldehyde dehydrogenase family 9 member A1: LOAG_02927.
- 4-Aminobutyraldehyde => 4-Aminobutanoate. 4-Aminobutyraldehyde + NAD+ + H2O <=> 4-Aminobutanoate + NADH + H+ (R02549, EC 1.2.1.3). Catalysed by aldehyde dehydrogenase (NAD+): LOAG_07638; aldehyde dehydrogenase family 9 member A1: LOAG_02927.
- L-Glutamate 5-semialdehyde => L-Glutamate. L-Glutamate 5-semialdehyde + NAD+ + H2O <=> L-Glutamate + NADH + H+ (R00245, EC 1.2.1.88). Catalysed by 1-pyrroline-5-carboxylate dehydrogenase: LOAG_18145.
- (S)-1-Pyrroline-5-carboxylate => L-Glutamate. (S)-1-Pyrroline-5-carboxylate + NAD+ + 2 H2O <=> L-Glutamate + NADH + H+ (R00707, EC 1.2.1.88). Catalysed by 1-pyrroline-5-carboxylate dehydrogenase: LOAG_18145.
- L-Proline => Hydroxyproline. L-Proline + 2-Oxoglutarate + Oxygen <=> Hydroxyproline + Succinate + CO2 (R01252, EC 1.14.11.2). Catalysed by prolyl 4-hydroxylase: LOAG_06927, LOAG_11701.
- L-1-Pyrroline-3-hydroxy-5-carboxylate => Hydroxyproline. Hydroxyproline + NAD+ <=> L-1-Pyrroline-3-hydroxy-5-carboxylate + NADH + H+ (R03291, EC 1.5.1.2). Catalysed by pyrroline-5-carboxylate reductase: LOAG_07911.
- L-1-Pyrroline-3-hydroxy-5-carboxylate => Hydroxyproline. Hydroxyproline + NADP+ <=> L-1-Pyrroline-3-hydroxy-5-carboxylate + NADPH + H+ (R03293, EC 1.5.1.2). Catalysed by pyrroline-5-carboxylate reductase: LOAG_07911.
- L-4-Hydroxyglutamate semialdehyde => L-erythro-4-Hydroxyglutamate. L-erythro-4-Hydroxyglutamate + NADH + H+ <=> L-4-Hydroxyglutamate semialdehyde + NAD+ + H2O (R05051, EC 1.2.1.88). Catalysed by 1-pyrroline-5-carboxylate dehydrogenase: LOAG_18145.
- L-erythro-4-Hydroxyglutamate => (4R)-4-Hydroxy-2-oxoglutarate. L-erythro-4-Hydroxyglutamate + 2-Oxoglutarate <=> (4R)-4-Hydroxy-2-oxoglutarate + L-Glutamate (R05052, EC 2.6.1.1). Catalysed by aspartate aminotransferase, cytoplasmic: LOAG_10955.
- L-1-Pyrroline-3-hydroxy-5-carboxylate => L-erythro-4-Hydroxyglutamate. L-1-Pyrroline-3-hydroxy-5-carboxylate + NAD+ + 2 H2O <=> L-erythro-4-Hydroxyglutamate + NADH + H+ (R04444, EC 1.2.1.88). Catalysed by 1-pyrroline-5-carboxylate dehydrogenase: LOAG_18145.
- L-1-Pyrroline-3-hydroxy-5-carboxylate => L-erythro-4-Hydroxyglutamate. L-1-Pyrroline-3-hydroxy-5-carboxylate + NADP+ + 2 H2O <=> L-erythro-4-Hydroxyglutamate + NADPH + H+ (R04445, EC 1.2.1.88). Catalysed by 1-pyrroline-5-carboxylate dehydrogenase: LOAG_18145.

## Compounds on the reference map, across all species
Peptide; S-Adenosyl-L-methionine; Pyruvate; L-Glutamate; Glyoxylate; L-Arginine; L-Ornithine; Urea; Putrescine; L-Proline; Agmatine; Sarcosine; p-Coumaroyl-CoA; Creatine; Spermidine; 4-Aminobutanoate; Feruloyl-CoA; 5-Aminopentanoate; N-Carbamoylputrescine; L-Aspartate 4-semialdehyde; Nitric oxide; 4-Aminobutyraldehyde; Guanidinoacetate; Spermine; D-Proline; Creatinine; Homocarnosine; 1,3-Diaminopropane; 4-Guanidinobutanoate; N-Carbamoylsarcosine; 5-Amino-2-oxopentanoic acid; S-Adenosylmethioninamine; Hydroxyproline; L-Glutamate 5-semialdehyde; N-Acetyl-L-glutamate 5-semialdehyde; Nopaline; Phosphocreatine; N-Methylhydantoin; 4-Guanidinobutanal; N-Acetylputrescine; 4-Acetamidobutanoate; 4-Guanidinobutanamide; Phosphoguanidinoacetate; L-Glutamyl 5-phosphate; N2-Succinyl-L-arginine; Norspermidine; N2-Succinyl-L-ornithine; 1-Pyrroline-2-carboxylate; 5-Guanidino-2-oxopentanoate; (S)-1-Pyrroline-5-carboxylate; Octopine; L-1-Pyrroline-3-hydroxy-5-carboxylate; trans-3-Hydroxy-L-proline; N-Succinyl-L-glutamate; N-Succinyl-L-glutamate 5-semialdehyde; N(omega)-Hydroxyarginine; N4-Acetylaminobutanal; L-4-Hydroxyglutamate semialdehyde; L-Arginine phosphate; (4R)-4-Hydroxy-2-oxoglutarate; L-erythro-4-Hydroxyglutamate; Feruloylputrescine; gamma-L-Glutamylputrescine; gamma-Glutamyl-gamma-aminobutyraldehyde; 4-(L-gamma-Glutamylamino)butanoate; Carboxyspermidine; Carboxynorspermidine; p-Coumaroylputrescine; cis-3-Hydroxy-L-proline

## Modules complete in this genome
- Proline degradation, proline => glutamate (M00970)

## Related pathways
- Citrate cycle (TCA cycle); Arginine biosynthesis; Alanine, aspartate and glutamate metabolism; Glycine, serine and threonine metabolism; Cysteine and methionine metabolism; Lysine degradation; beta-Alanine metabolism; D-Amino acid metabolism; Glutathione metabolism; Glyoxylate and dicarboxylate metabolism; Butanoate metabolism; Pantothenate and CoA biosynthesis
